Carbohydrate-active enzymes of one genome, by CAZy family (locus or protein name [GenBank protein]).
Glycoside Hydrolases (GH) in 100 proteins; GlycosylTransferases (GT) in 57 proteins; Polysaccharide Lyases (PL) in 3 proteins; Carbohydrate Esterases (CE) in 13 proteins; Carbohydrate-Binding Modules (CBM) in 18 proteins

GH2
  VS868_00775 [WZL89314.1]
  VS868_06885 [WZL90474.1]
  VS868_06565 (GalB) [WZL90413.1]
  VS868_00745 [WZL89308.1]
  VS868_08870 [WZL87721.1]
GH2+CBMnc
  VS868_03780 [WZL89873.1]
GH3
  VS868_11255 (BglX) [WZL90757.1]
  VS868_06695 [WZL90436.1]
  VS868_06550 [WZL90410.1]
  VS868_06490 (BglX) [WZL90398.1]
  VS868_03785 (BglX) [WZL89874.1]
  VS868_03445 [WZL89807.1]
  VS868_15375 [WZL88965.1]
  VS868_06845 [WZL90466.1]
GH5
  VS868_06540 [WZL90408.1]
  VS868_11245 [WZL88175.1]
  VS868_11055 [WZL88137.1]
  VS868_11210 [WZL88168.1]
GH9
  VS868_06760 [WZL90449.1]
GH10
  VS868_11060 [WZL88138.1]
  VS868_03425 [WZL89803.1]
GH13
  VS868_14995 (TreS) [WZL88895.1]
  VS868_13415 [WZL88593.1]
  VS868_13455 [WZL88600.1]
  VS868_13465 [WZL88602.1]
  VS868_15000 [WZL88896.1]
  VS868_15015 (TreY) [WZL88899.1]
GH15
  VS868_10980 [WZL88122.1]
GH16
  VS868_06485 [WZL90397.1]
GH20
  VS868_13360 (fragment) [WZL88582.1]
  VS868_00725 [WZL89304.1]
  VS868_06790 [WZL90455.1]
  VS868_00770 [WZL89313.1]
  VS868_00760 (fragment) [WZL89311.1]
  VS868_06880 [WZL90473.1]
GH23
  VS868_11410 [WZL88205.1]
GH23+CBM50+CBM50
  VS868_07025 [WZL90502.1]
GH26
  VS868_11240 [WZL88174.1]
  VS868_11220 [WZL88170.1]
GH27
  VS868_11185 [WZL88163.1]
  VS868_00735 [WZL89306.1]
GH28
  VS868_02175 [WZL89580.1]
GH29
  VS868_06545 [WZL90409.1]
  VS868_06840 [WZL90465.1]
  VS868_07200 [WZL90535.1]
GH31
  VS868_13460 [WZL88601.1]
  VS868_11120 [WZL88150.1]
  VS868_06560 [WZL90412.1]
GH33
  VS868_00765 [WZL89312.1]
  VS868_06830 [WZL90463.1]
GH37
  VS868_05125 [WZL90132.1]
GH43
  VS868_03790 [WZL89875.1]
  VS868_11100 [WZL88146.1]
  VS868_03490 [WZL89816.1]
GH43+CBM6
  VS868_11110 [WZL88148.1]
  VS868_11080 [WZL88142.1]
GH43+CBM91
  VS868_02245 [WZL89593.1]
  VS868_11115 [WZL88149.1]
  VS868_11075 [WZL88141.1]
  VS868_03510 [WZL89820.1]
GH51
  VS868_11125 [WZL88151.1]
GH53
  VS868_10915 [WZL88109.1]
GH57
  VS868_15010 [WZL88898.1]
GH65
  VS868_13450 [WZL88599.1]
GH67
  VS868_03440 [WZL89806.1]
GH73+CBM50
  VS868_04255 [WZL89964.1]
GH77
  VS868_15020 (MalQ) [WZL88900.1]
GH92
  VS868_06915 [WZL90480.1]
  VS868_01225 [WZL89398.1]
  VS868_06865 [WZL90470.1]
  VS868_06890 [WZL90475.1]
  VS868_06930 [WZL90483.1]
  VS868_06870 [WZL90471.1]
GH95
  VS868_07205 [WZL90536.1]
  VS868_11085 [WZL88143.1]
GH97
  VS868_11105 [WZL88147.1]
  VS868_06555 [WZL90411.1]
  VS868_11065 [WZL88139.1]
  VS868_13505 [WZL90769.1]
GH105
  VS868_02255 [WZL89595.1]
GH108
  VS868_11905 [WZL88300.1]
GH109
  VS868_00750 [WZL89309.1]
GH115
  VS868_03420 [WZL89802.1]
GH123
  VS868_00740 [WZL89307.1]
GH130
  VS868_06905 [WZL90478.1]
  VS868_11230 [WZL88172.1]
GH140
  VS868_11250 [WZL88176.1]
GH144
  VS868_03800 [WZL89877.1]
  VS868_03805 [WZL89878.1]
GH146
  VS868_03810 [WZL89879.1]
  VS868_11130 [WZL88152.1]
GH147
  VS868_13410 [WZL88592.1]
GH171
  VS868_06720 [WZL90441.1]
  VS868_03110 [WZL89741.1]
GHnc
  VS868_07470 [WZL90588.1]
GT2
  VS868_10600 [WZL88049.1]
  VS868_12640 [WZL88441.1]
  VS868_05410 [WZL90188.1]
  VS868_12630 [WZL88439.1]
  VS868_14045 [WZL88714.1]
  VS868_12645 [WZL88442.1]
  VS868_12595 [WZL88432.1]
  VS868_12690 [WZL88451.1]
  VS868_06595 [WZL90419.1]
  VS868_12695 [WZL88452.1]
  VS868_16280 [WZL89140.1]
  VS868_06965 [WZL90490.1]
  VS868_09965 [WZL87927.1]
  VS868_12665 [WZL88446.1]
  VS868_09360 [WZL87817.1]
  VS868_09200 [WZL87785.1]
  VS868_01360 [WZL89423.1]
  VS868_09355 [WZL87816.1]
  VS868_11375 [WZL88198.1]
  VS868_12625 [WZL88438.1]
  VS868_15880 [WZL89064.1]
  VS868_15295 [WZL88949.1]
GT4
  VS868_12565 [WZL88426.1]
  VS868_15380 (BshA) [WZL88966.1]
  VS868_14155 [WZL88736.1]
  VS868_07465 [WZL90587.1]
  VS868_13350 [WZL88580.1]
  VS868_14130 [WZL88731.1]
  VS868_07450 [WZL90584.1]
  VS868_14120 [WZL88729.1]
  VS868_12735 [WZL88460.1]
  VS868_14125 [WZL88730.1]
  VS868_12715 [WZL88456.1]
  VS868_12720 [WZL88457.1]
GT5
  VS868_16040 [WZL89095.1]
  VS868_05755 (fragment) [WZL90256.1]
GT9
  VS868_06935 [WZL90484.1]
  VS868_00695 [WZL89298.1]
GT19
  VS868_09590 (LpxB) [WZL87862.1]
GT20
  VS868_10975 [WZL88121.1]
GT28
  VS868_03660 (MurG) [WZL89849.1]
GT30
  VS868_04165 [WZL89948.1]
GT35
  VS868_16010 [WZL89089.1]
GT51
  VS868_14865 [WZL88871.1]
  VS868_07780 (MtgA) [WZL90643.1]
  VS868_07390 [WZL90572.1]
GT119
  VS868_09610 (RodA) [WZL87866.1]
  VS868_03665 [WZL89850.1]
GTnc
  VS868_05355 [WZL90177.1]
  VS868_14565 [WZL88811.1]
  VS868_07460 [WZL90586.1]
  VS868_12660 [WZL88445.1]
  VS868_15660 [WZL89020.1]
  VS868_12670 [WZL88447.1]
  VS868_10670 [WZL88063.1]
  VS868_12680 [WZL88449.1]
  VS868_12650 [WZL88443.1]
PL1+CE8
  VS868_02260 [WZL89596.1]
PL9
  VS868_02265 [WZL89597.1]
CE4
  VS868_08855 [WZL87719.1]
CE6+CEnc+CBM48+CEnc
  VS868_11090 [WZL88144.1]
CE8
  VS868_02170 [WZL89579.1]
  VS868_02270 [WZL89598.1]
CE11
  VS868_14640 [WZL88826.1]
CE12
  VS868_02240 [WZL89592.1]
CE12+PL10
  VS868_02165 (PelA) [WZL89578.1]
CE14
  VS868_01245 (Bshb1) [WZL89401.1]
CE15
  VS868_11070 [WZL88140.1]
CE20
  VS868_03495 [WZL89817.1]
  VS868_11295 [WZL88184.1]
CBM4+GH10
  VS868_11050 [WZL88136.1]
CBM32+GH29
  VS868_07210 [WZL90537.1]
CBM48+GH13
  VS868_14990 (GlgB) [WZL90773.1]
  VS868_15005 (TreZ) [WZL88897.1]
CBM50+CBM50+CBM50+CBM50
  VS868_13165 [WZL88544.1]
CBM102+CBM102
  VS868_06500 [WZL90400.1]
CBM103+GH16
  VS868_06495 [WZL90399.1]
CBMnc
  VS868_06900 [WZL90477.1]

The entry described above is Salinimicrobium sp. 3283s.